# Monobactam biosynthesis - Pyramidobacter piscolens
KEGG pathway ppio00261
Organism: Pyramidobacter piscolens (Prokaryotes > Bacteria > Synergistota > Pyramidobacter)
Projected from a reference pathway through KEGG orthologs, so not all of it need apply to this organism.
Class: Metabolism > Biosynthesis of other secondary metabolites

[Reactions]
- L-Aspartate => 4-Phospho-L-aspartate. ATP + L-Aspartate <=> ADP + 4-Phospho-L-aspartate (R00480, EC 2.7.2.4). Catalysed by aspartate kinase: CE91St28_02770.
- Pyruvate + L-Aspartate 4-semialdehyde => (2S,4S)-4-Hydroxy-2,3,4,5-tetrahydrodipicolinate. L-Aspartate 4-semialdehyde + Pyruvate <=> (2S,4S)-4-Hydroxy-2,3,4,5-tetrahydrodipicolinate + H2O (R10147, EC 4.3.3.7). Catalysed by 4-hydroxy-tetrahydrodipicolinate synthase: dapA (CE91St28_02740).
- (2S,4S)-4-Hydroxy-2,3,4,5-tetrahydrodipicolinate => 2,3,4,5-Tetrahydrodipicolinate. 2,3,4,5-Tetrahydrodipicolinate + NAD+ + H2O <=> (2S,4S)-4-Hydroxy-2,3,4,5-tetrahydrodipicolinate + NADH + H+ (R04198, EC 1.17.1.8). Catalysed by 4-hydroxy-tetrahydrodipicolinate reductase: dapB (CE91St28_02750).
- (2S,4S)-4-Hydroxy-2,3,4,5-tetrahydrodipicolinate => 2,3,4,5-Tetrahydrodipicolinate. 2,3,4,5-Tetrahydrodipicolinate + NADP+ + H2O <=> (2S,4S)-4-Hydroxy-2,3,4,5-tetrahydrodipicolinate + NADPH + H+ (R04199, EC 1.17.1.8). Catalysed by 4-hydroxy-tetrahydrodipicolinate reductase: dapB.

[Other genes on the map]
- CE91St28_02730: aspartate-semialdehyde dehydrogenase [K00133; EC 1.2.1.11]
